One subsystem of Candida_intermedia (sint-GEM), a genome-scale metabolic model of Sungouiella intermedia: 3 reactions and 3 genes.

- glutathione + L-alanine => L-cysteinylglycine + L-gamma-glutamyl-L-alanine in the cytoplasm. g-glutamyltransferase (EC 2.3.2.2, 3.4.19.13), encoded by YLR299W [Candida_intermedia@Seq_1071]. MetaNetX MNXR100451.
- H+ + L-glutamate => carbon dioxide + gamma-aminobutyrate in the cytoplasm. glutamate decarboxylase (EC 4.1.1.15), encoded by YMR250W [Candida_intermedia@Seq_783]. PMID 11031268. KEGG R00261; MetaNetX MNXR95942.
- H2O + L-glutamate + NAD => 2-oxoglutarate + ammonium + H+ + NADH in the cytoplasm. glutamate dehydrogenase (NAD) (EC 1.4.1.2), encoded by YDL215C [Candida_intermedia@Seq_2549]. PMID 14554197. MetaNetX MNXR100085.

Subsystem: Taurine and hypotaurine metabolism